AMP biosynthesis via de novo pathway in Thermosipho japonicus

Class: Purine metabolism. Proteins placed by automatic annotation (unreviewed entries).

Sub-pathway: AMP from IMP
Step 1 of 2: adenylosuccinate synthase (EC 6.3.4.4). Genes: purA (HNP65_000977, A0A841GS51)
  IMP + L-aspartate + GTP = N(6)-(1,2-dicarboxyethyl)-AMP + GDP + phosphate + 2 H(+) [RHEA:15753]
Step 2 of 2: adenylosuccinate lyase (EC 4.3.2.2). Genes: HNP65_000291 (A0A841GQH3)
  (2S)-2-[5-amino-1-(5-phospho-beta-D-ribosyl)imidazole-4-carboxamido]succinate = 5-amino-1-(5-phospho-beta-D-ribosyl)imidazole-4-carboxamide + fumarate [RHEA:23920]
  N(6)-(1,2-dicarboxyethyl)-AMP = fumarate + AMP [RHEA:16853]
